Organism: Olea europaea
Source: MapMan bin assignment (PLAZA 5.0)

Genes assigned to this bin (3):
- Oeu040336.3
- Oeu002744.1
- Oeu013835.1

MapMan bin: Photosynthesis > photorespiration > glycine decarboxylase complex > aminomethyltransferase component T-protein
Identifier: 1.3.4.2
Parent bin: Photosynthesis > photorespiration > glycine decarboxylase complex
